Pathway: Pyruvate metabolism - Nissabacter sp. SGAir0207
KEGG pathway nig00620
Organism: Nissabacter sp. SGAir0207 (Prokaryotes > Bacteria > Enterobacteria > Nissabacter)
The steps and any description are KEGG's general ones. This genome's genes are matched to them by orthology.
Class: Metabolism > Carbohydrate metabolism

## Pyruvate oxidation, pyruvate => acetyl-CoA (module M00307, complete in this genome)
(1) Pyruvate + Thiamin diphosphate => 2-(alpha-Hydroxyethyl)thiamine diphosphate. Pyruvate + Thiamin diphosphate <=> 2-(alpha-Hydroxyethyl)thiamine diphosphate + CO2 (R00014, EC 1.2.4.1). Catalysed by pyruvate dehydrogenase E1 component: aceE (C1N62_14115).
(2) 2-(alpha-Hydroxyethyl)thiamine diphosphate + Enzyme N6-(lipoyl)lysine <=> [Dihydrolipoyllysine-residue acetyltransferase] S-acetyldihydrolipoyllysine + Thiamin diphosphate (R03270, EC 1.2.4.1). Catalysed by pyruvate dehydrogenase E1 component: aceE.
(3) [Dihydrolipoyllysine-residue acetyltransferase] S-acetyldihydrolipoyllysine <=> Acetyl-CoA + Enzyme N6-(dihydrolipoyl)lysine. Acetyl-CoA + Enzyme N6-(dihydrolipoyl)lysine <=> CoA + [Dihydrolipoyllysine-residue acetyltransferase] S-acetyldihydrolipoyllysine (R02569, EC 2.3.1.12). Catalysed by pyruvate dehydrogenase E2 component (dihydrolipoyllysine-residue acetyltransferase): aceF (C1N62_14110).
Alternative to steps 1-3: Pyruvate => Acetyl-CoA. Pyruvate + CoA + NAD+ <=> Acetyl-CoA + CO2 + NADH + H+ (R00209, EC 1.2.1.104). Catalysed by pyruvate dehydrogenase E1 component: aceE; dihydrolipoyl dehydrogenase: lpdA (C1N62_14105), C1N62_16780; pyruvate dehydrogenase E2 component (dihydrolipoyllysine-residue acetyltransferase): aceF.
(4) Enzyme N6-(dihydrolipoyl)lysine <=> Enzyme N6-(lipoyl)lysine. Enzyme N6-(dihydrolipoyl)lysine + NAD+ <=> Enzyme N6-(lipoyl)lysine + NADH + H+ (R07618, EC 1.8.1.4). Catalysed by dihydrolipoyl dehydrogenase: lpdA, C1N62_16780.

## Phosphate acetyltransferase-acetate kinase pathway, acetyl-CoA => acetate (module M00579, complete in this genome)
(1) Acetyl-CoA <=> Acetyl phosphate. Acetyl-CoA + Orthophosphate <=> CoA + Acetyl phosphate (R00230, EC 2.3.1.8). Catalysed by phosphate acetyltransferase: C1N62_04960.
(2) Acetyl phosphate <=> Acetate. ATP + Acetate <=> ADP + Acetyl phosphate (R00315, EC 2.7.2.1). Catalysed by acetate kinase: C1N62_04965.

## CAM (Crassulacean acid metabolism), dark (module M00168, complete in this genome)
(1) Phosphoenolpyruvate + CO2 => Oxaloacetate. Orthophosphate + Oxaloacetate <=> H2O + Phosphoenolpyruvate + CO2 (R00345, EC 4.1.1.31). Catalysed by phosphoenolpyruvate carboxylase: C1N62_16815.
(2) Oxaloacetate <=> (S)-Malate. (S)-Malate + NAD+ <=> Oxaloacetate + NADH + H+ (R00342, EC 1.1.1.37). Catalysed by malate dehydrogenase: C1N62_01985.

## Further reactions
(S)-Malate <=> Pyruvate + CO2. (S)-Malate + NADP+ <=> Pyruvate + CO2 + NADPH + H+ (R00216, EC 1.1.1.40). Catalysed by malate dehydrogenase (oxaloacetate-decarboxylating)(NADP+): C1N62_04340.
Pyruvate <=> Phosphoenolpyruvate. ATP + Pyruvate + H2O <=> AMP + Phosphoenolpyruvate + Orthophosphate (R00199, EC 2.7.9.2). Catalysed by pyruvate, water dikinase: C1N62_09440.
Phosphoenolpyruvate => Pyruvate. ATP + Pyruvate <=> ADP + Phosphoenolpyruvate (R00200, EC 2.7.1.40). Catalysed by pyruvate kinase: C1N62_09370, pyk (C1N62_07675).
Acetyl phosphate => Acetate. Acetyl phosphate + H2O <=> Acetate + Orthophosphate (R00317, EC 3.6.1.7). Catalysed by acylphosphatase: C1N62_10570.
Acetyl-CoA + Formate <=> Pyruvate. Acetyl-CoA + Formate <=> CoA + Pyruvate (R00212, EC 2.3.1.54). Catalysed by formate C-acetyltransferase: pflB (C1N62_10865).
Acetate <=> Acetyl adenylate. ATP + Acetate <=> Diphosphate + Acetyl adenylate (R00316, EC 6.2.1.1). Catalysed by acetyl-CoA synthetase: acs (C1N62_01585).
Acetyl adenylate <=> Acetyl-CoA. Acetyl adenylate + CoA <=> AMP + Acetyl-CoA (R00236, EC 6.2.1.1). Catalysed by acetyl-CoA synthetase: acs.
Acetyl-CoA => (S)-Malate. (S)-Malate + CoA <=> Acetyl-CoA + H2O + Glyoxylate (R00472, EC 2.3.3.9). Catalysed by malate synthase: C1N62_15885.
(S)-Malate <=> Pyruvate. (S)-Malate + NAD+ <=> Pyruvate + CO2 + NADH + H+ (R00214, EC 1.1.1.38). Catalysed by malate dehydrogenase (oxaloacetate-decarboxylating): C1N62_11040.
Pyruvate => Acetate. Pyruvate + Ubiquinone + H2O <=> Acetate + Ubiquinol + CO2 (R03145, EC 1.2.5.1). Catalysed by pyruvate dehydrogenase (quinone): C1N62_10980, C1N62_06165.
Acetyl-CoA => Malonyl-CoA. ATP + Acetyl-CoA + HCO3- <=> ADP + Orthophosphate + Malonyl-CoA (R00742, EC 6.4.1.2). Catalysed by acetyl-CoA carboxylase, biotin carboxylase subunit: accC (C1N62_15535); acetyl-CoA carboxylase carboxyl transferase subunit alpha: C1N62_03400; acetyl-CoA carboxylase carboxyl transferase subunit beta: C1N62_04860; acetyl-CoA carboxylase biotin carboxyl carrier protein: C1N62_15530.
Acetyl-CoA => alpha-Isopropylmalate. alpha-Isopropylmalate + CoA <=> Acetyl-CoA + 3-Methyl-2-oxobutanoic acid + H2O (R01213, EC 2.3.3.13). Catalysed by 2-isopropylmalate synthase: C1N62_14305.
Pyruvate <=> (R)-Lactate. (R)-Lactate + Quinone <=> Pyruvate + Hydroquinone (R11591, EC 1.1.5.12). Catalysed by D-lactate dehydrogenase (quinone): C1N62_11555.
(R)-Lactate <=> Pyruvate. (R)-Lactate + NAD+ <=> Pyruvate + NADH + H+ (R00704, EC 1.1.1.28). Catalysed by D-lactate dehydrogenase (quinone): C1N62_11555; D-lactate dehydrogenase: C1N62_08080.
Oxaloacetate <=> Phosphoenolpyruvate. ATP + Oxaloacetate <=> ADP + Phosphoenolpyruvate + CO2 (R00341, EC 4.1.1.49). Catalysed by phosphoenolpyruvate carboxykinase (ATP): pckA (C1N62_01030).
Phosphoenolpyruvate => Pyruvate. Nucleoside triphosphate + Pyruvate <=> NDP + Phosphoenolpyruvate (R02320, EC 2.7.1.40). Catalysed by pyruvate kinase: C1N62_09370, pyk.
(S)-Malate <=> Fumarate. (S)-Malate <=> Fumarate + H2O (R01082, EC 4.2.1.2). Catalysed by fumarate hydratase, class II: fumC (C1N62_08565).
Fumarate => Succinate. Quinone + Succinate <=> Hydroquinone + Fumarate (R02164, EC 1.3.5.1). Catalysed by succinate dehydrogenase flavoprotein subunit: C1N62_01730; succinate dehydrogenase iron-sulfur subunit: C1N62_01725; succinate dehydrogenase subunit C: C1N62_01720; succinate dehydrogenase subunit D: C1N62_01715.
(S)-Malate <=> Oxaloacetate. (S)-Malate + FAD <=> Oxaloacetate + FADH2 (R01257, EC 1.1.5.4). Catalysed by malate dehydrogenase (quinone): C1N62_00545, mqo (C1N62_02320).
Ethanol <=> Acetaldehyde. Ethanol + NADP+ <=> Acetaldehyde + NADPH + H+ (R00746, EC 1.1.1.2). Catalysed by alcohol dehydrogenase (NADP+): C1N62_19115, C1N62_07290.
Acetaldehyde <=> Acetyl-CoA. Acetaldehyde + CoA + NAD+ <=> Acetyl-CoA + NADH + H+ (R00228, EC 1.2.1.10). Catalysed by acetaldehyde dehydrogenase / alcohol dehydrogenase: C1N62_09050.
Acetaldehyde <=> Acetate. Acetaldehyde + NADP+ + H2O <=> Acetate + NADPH + H+ (R00711, EC 1.2.1.-). Catalysed by aldehyde dehydrogenase: C1N62_00210.
Ethanol <=> Acetaldehyde. Ethanol + NAD+ <=> Acetaldehyde + NADH + H+ (R00754, EC 1.1.1.1). Catalysed by S-(hydroxymethyl)glutathione dehydrogenase / alcohol dehydrogenase: C1N62_11085, C1N62_20150; acetaldehyde dehydrogenase / alcohol dehydrogenase: C1N62_09050; alcohol dehydrogenase, propanol-preferring: C1N62_20090; alcohol dehydrogenase: C1N62_03810.
(R)-S-Lactoylglutathione => (R)-Lactate. (R)-S-Lactoylglutathione + H2O <=> Glutathione + (R)-Lactate (R01736, EC 3.1.2.6). Catalysed by hydroxyacylglutathione hydrolase: C1N62_10740, gloB (C1N62_03545).
(R)-Lactaldehyde <=> Methylglyoxal. (R)-Lactaldehyde + NAD+ <=> Methylglyoxal + NADH + H+ (R02527, EC 1.1.1.79). Catalysed by glyoxylate/hydroxypyruvate reductase: C1N62_07505.
Methylglyoxal => Pyruvate. Methylglyoxal + NAD+ + H2O <=> Pyruvate + NADH + H+ (R00203, EC 1.2.1.22). Catalysed by lactaldehyde dehydrogenase / glycolaldehyde dehydrogenase: C1N62_02590.
(S)-Lactaldehyde => (S)-Lactate. (S)-Lactaldehyde + NAD+ + H2O <=> (S)-Lactate + NADH + H+ (R01446, EC 1.2.1.22). Catalysed by lactaldehyde dehydrogenase / glycolaldehyde dehydrogenase: C1N62_02590.
(R)-S-Lactoylglutathione <=> Methylglyoxal. (R)-S-Lactoylglutathione <=> Glutathione + Methylglyoxal (R02530, EC 4.4.1.5). Catalysed by lactoylglutathione lyase: C1N62_09290.
Ethanol => Acetaldehyde. Ethanol + Ubiquinone <=> Acetaldehyde + Ubiquinol (R09479, EC 1.1.5.5). Catalysed by alcohol dehydrogenase (quinone), cytochrome c subunit: C1N62_19555.

## Other genes on the map
C1N62_00070: glyoxylate/hydroxypyruvate reductase GhrB [K00090; EC 1.1.1.79, 1.1.1.81, 1.1.1.215]

## Modules complete in this genome
Phosphate acetyltransferase-acetate kinase pathway, acetyl-CoA => acetate (M00579)
CAM (Crassulacean acid metabolism), dark (M00168)
Pyruvate oxidation, pyruvate => acetyl-CoA (M00307)
